L-arginine biosynthesis in Francisella frigiditurris

Class: Amino-acid biosynthesis. Proteins placed by automatic annotation (unreviewed entries).

Sub-pathway: N(2)-acetyl-L-ornithine from L-glutamate
Step 1 of 4: amino-acid N-acetyltransferase (EC 2.3.1.1); glutamate N-acetyltransferase (EC 2.3.1.35). Genes: argJ (KX01_1004, A0A1J0KTW8)
  L-glutamate + acetyl-CoA = N-acetyl-L-glutamate + CoA + H(+) [RHEA:24292]
  N(2)-acetyl-L-ornithine + L-glutamate = N-acetyl-L-glutamate + L-ornithine [RHEA:15349]
Step 2 of 4: acetylglutamate kinase (EC 2.7.2.8). Genes: argB (KX01_1005, A0A1J0KS77)
  N-acetyl-L-glutamate + ATP = N-acetyl-L-glutamyl 5-phosphate + ADP [RHEA:14629]

Sub-pathway: carbamoyl phosphate from bicarbonate
Step 1 of 1: carbamoyl-phosphate synthase (glutamine-hydrolyzing) (EC 6.3.5.5). Genes: carA (KX01_392, A0A1J0KRF9)
  hydrogencarbonate + L-glutamine + 2 ATP + H2O = carbamoyl phosphate + L-glutamate + 2 ADP + phosphate + 2 H(+) [RHEA:18633]
  L-glutamine + H2O = L-glutamate + NH4(+) [RHEA:15889]
Step 1 of 1: carbamoyl-phosphate synthase (glutamine-hydrolyzing) (EC 6.3.5.5); carbamoyl-phosphate synthase (ammonia) (EC 6.3.4.16). Genes: carB (KX01_393, A0A1J0KVU3)
  hydrogencarbonate + L-glutamine + 2 ATP + H2O = carbamoyl phosphate + L-glutamate + 2 ADP + phosphate + 2 H(+) [RHEA:18633]
  hydrogencarbonate + NH4(+) + 2 ATP = carbamoyl phosphate + 2 ADP + phosphate + 2 H(+) [RHEA:18029]

Sub-pathway: L-arginine from L-ornithine and carbamoyl phosphate
Step 2 of 3: argininosuccinate synthase (EC 6.3.4.5). Genes: argG (KX01_1488, A0A1J0KWD8)
  L-citrulline + L-aspartate + ATP = 2-(N(omega)-L-arginino)succinate + AMP + diphosphate + H(+) [RHEA:10932]
Step 3 of 3: argininosuccinate lyase (EC 4.3.2.1). Genes: argH (KX01_1489, A0A1J0KUA4)
  2-(N(omega)-L-arginino)succinate = fumarate + L-arginine [RHEA:24020]

Not placed at a step:
Other members. Genes: argR (KX01_1000, A0A1J0KR45)
